Organism: Synechocystis sp. PCC 6803

Inferred computationally, by protein orthology, from the curated rice pathway; names of forms and residue numbers follow that pathway's proteins.

Steps:

Step 1: Synthesis of SAM
L-Met + H2O + ATP -> PPi + AdoMet + Pi
Compartment: cytosol
Enzyme or catalyst: metK, methionine adenosyltransferase activity (EC 2.5.1.6)
Where:
  L-Met = L-methionine zwitterion
  AdoMet = S-adenosyl-L-methionine zwitterion

Members (1): metK

Name of the pathway: Mugineic acid biosynthesis
Plant Reactome R-SPC-9025754

Parent pathway: Response to iron deficiency